augustus_masked-scaffold07993-abinit-gene-0.1 targets (part 2 of 2)
Castanea mollissima, PlantRegMap

Genes with the motif in their promoter, continued:
maker-scaffold00051-augustus-gene-0.23 maker-scaffold00057-augustus-gene-1.54 maker-scaffold00071-augustus-gene-0.17 maker-scaffold00073-snap-gene-1.46 maker-scaffold00083-snap-gene-0.36 maker-scaffold00101-augustus-gene-1.36 maker-scaffold00104-snap-gene-0.34 maker-scaffold00110-snap-gene-0.43 maker-scaffold00136-snap-gene-0.34 maker-scaffold00173-augustus-gene-0.38 maker-scaffold00200-snap-gene-1.6 maker-scaffold00213-snap-gene-0.37 maker-scaffold00214-augustus-gene-0.37 maker-scaffold00223-snap-gene-0.22 maker-scaffold00226-snap-gene-0.56 maker-scaffold00228-snap-gene-0.34 maker-scaffold00234-snap-gene-0.32 maker-scaffold00239-augustus-gene-0.37 maker-scaffold00255-augustus-gene-0.40 maker-scaffold00273-snap-gene-0.25 maker-scaffold00285-snap-gene-0.39 maker-scaffold00290-augustus-gene-0.46 maker-scaffold00299-augustus-gene-0.35 maker-scaffold00302-augustus-gene-0.40 maker-scaffold00310-augustus-gene-0.41
maker-scaffold00317-augustus-gene-0.41 maker-scaffold00318-augustus-gene-1.24 maker-scaffold00324-augustus-gene-0.38 maker-scaffold00327-snap-gene-0.43 maker-scaffold00344-augustus-gene-0.29 maker-scaffold00354-snap-gene-0.42 maker-scaffold00373-augustus-gene-0.36 maker-scaffold00381-augustus-gene-0.35 maker-scaffold00382-snap-gene-0.32 maker-scaffold00387-augustus-gene-0.19 maker-scaffold00396-augustus-gene-0.30 maker-scaffold00414-snap-gene-1.18 maker-scaffold00427-augustus-gene-1.20 maker-scaffold00437-augustus-gene-0.31 maker-scaffold00451-augustus-gene-0.25 maker-scaffold00452-augustus-gene-1.7 maker-scaffold00469-augustus-gene-0.37 maker-scaffold00479-snap-gene-0.43 maker-scaffold00486-snap-gene-0.46 maker-scaffold00487-augustus-gene-0.33 maker-scaffold00503-augustus-gene-1.13 maker-scaffold00528-snap-gene-0.38 maker-scaffold00553-snap-gene-0.47 maker-scaffold00572-augustus-gene-1.7 maker-scaffold00574-augustus-gene-0.29
maker-scaffold00618-snap-gene-0.45 maker-scaffold00693-augustus-gene-0.22 maker-scaffold00695-augustus-gene-0.32 maker-scaffold00733-snap-gene-0.51 maker-scaffold00738-augustus-gene-0.31 maker-scaffold00748-snap-gene-0.41 maker-scaffold00750-augustus-gene-0.22 maker-scaffold00759-snap-gene-0.63 maker-scaffold00786-snap-gene-0.56 maker-scaffold00806-snap-gene-0.57 maker-scaffold00818-snap-gene-0.61 maker-scaffold00819-augustus-gene-0.46 maker-scaffold00822-augustus-gene-0.47 maker-scaffold00833-augustus-gene-0.45 maker-scaffold00833-snap-gene-0.48 maker-scaffold00848-snap-gene-0.42 maker-scaffold00857-augustus-gene-0.43 maker-scaffold00857-augustus-gene-0.44 maker-scaffold00863-snap-gene-0.34 maker-scaffold00873-snap-gene-0.38 maker-scaffold00878-augustus-gene-0.35 maker-scaffold00890-augustus-gene-0.32 maker-scaffold00906-snap-gene-0.45 maker-scaffold00913-snap-gene-0.38 maker-scaffold00918-augustus-gene-0.38
maker-scaffold00962-snap-gene-0.41 maker-scaffold01033-snap-gene-0.33 maker-scaffold01034-snap-gene-0.35 maker-scaffold01097-snap-gene-0.45 maker-scaffold01099-snap-gene-0.47 maker-scaffold01100-snap-gene-0.37 maker-scaffold01175-snap-gene-0.34 maker-scaffold01189-augustus-gene-0.31 maker-scaffold01190-augustus-gene-0.30 maker-scaffold01207-augustus-gene-0.37 maker-scaffold01222-snap-gene-0.44 maker-scaffold01228-snap-gene-0.69 maker-scaffold01269-snap-gene-0.44 maker-scaffold01276-augustus-gene-0.31 maker-scaffold01313-augustus-gene-0.43 maker-scaffold01324-augustus-gene-0.44 maker-scaffold01326-snap-gene-0.28 maker-scaffold01334-snap-gene-0.33 maker-scaffold01363-snap-gene-0.34 maker-scaffold01364-snap-gene-0.46 maker-scaffold01425-snap-gene-0.51 maker-scaffold01442-augustus-gene-0.24 maker-scaffold01446-snap-gene-0.46 maker-scaffold01448-snap-gene-0.27 maker-scaffold01455-snap-gene-0.43
maker-scaffold01506-augustus-gene-0.29 maker-scaffold01512-snap-gene-0.32 maker-scaffold01531-augustus-gene-0.30 maker-scaffold01532-augustus-gene-0.21 maker-scaffold01532-augustus-gene-0.22 maker-scaffold01547-snap-gene-0.30 maker-scaffold01578-augustus-gene-0.24 maker-scaffold01583-snap-gene-0.20 maker-scaffold01644-snap-gene-0.18 maker-scaffold01696-snap-gene-0.40 maker-scaffold01725-augustus-gene-0.29 maker-scaffold01737-snap-gene-0.35 maker-scaffold01754-snap-gene-0.29 maker-scaffold01794-snap-gene-0.42 maker-scaffold01795-augustus-gene-0.30 maker-scaffold01810-augustus-gene-0.23 maker-scaffold01853-augustus-gene-0.20 maker-scaffold01896-augustus-gene-0.20 maker-scaffold01935-snap-gene-0.30 maker-scaffold01949-snap-gene-0.27 maker-scaffold01966-snap-gene-0.34 maker-scaffold01990-augustus-gene-0.20 maker-scaffold02012-snap-gene-0.13 maker-scaffold02022-augustus-gene-0.19 maker-scaffold02027-augustus-gene-0.36
maker-scaffold02042-augustus-gene-0.21 maker-scaffold02057-snap-gene-0.32 maker-scaffold02108-augustus-gene-0.17 maker-scaffold02115-augustus-gene-0.17 maker-scaffold02119-snap-gene-0.34 maker-scaffold02122-augustus-gene-0.26 maker-scaffold02132-augustus-gene-0.23 maker-scaffold02137-augustus-gene-0.19 maker-scaffold02152-augustus-gene-0.14 maker-scaffold02173-snap-gene-0.28 maker-scaffold02182-snap-gene-0.23 maker-scaffold02185-snap-gene-0.27 maker-scaffold02212-augustus-gene-0.22 maker-scaffold02233-augustus-gene-0.12 maker-scaffold02251-augustus-gene-0.25 maker-scaffold02272-augustus-gene-0.37 maker-scaffold02296-snap-gene-0.32 maker-scaffold02306-snap-gene-0.24 maker-scaffold02322-snap-gene-0.50 maker-scaffold02346-augustus-gene-0.18 maker-scaffold02382-augustus-gene-0.24 maker-scaffold02393-snap-gene-0.27 maker-scaffold02402-snap-gene-0.21 maker-scaffold02411-augustus-gene-0.12 maker-scaffold02443-augustus-gene-0.23
maker-scaffold02455-augustus-gene-0.25 maker-scaffold02492-augustus-gene-0.23 maker-scaffold02539-augustus-gene-0.16 maker-scaffold02551-augustus-gene-0.30 maker-scaffold02590-augustus-gene-0.12 maker-scaffold02602-snap-gene-0.18 maker-scaffold02621-augustus-gene-0.23 maker-scaffold02691-augustus-gene-0.20 maker-scaffold02699-snap-gene-0.18 maker-scaffold02703-augustus-gene-0.15 maker-scaffold02707-snap-gene-0.27 maker-scaffold02710-augustus-gene-0.16 maker-scaffold02723-snap-gene-0.19 maker-scaffold02730-augustus-gene-0.31 maker-scaffold02877-snap-gene-0.21 maker-scaffold02877-snap-gene-0.22 maker-scaffold02915-snap-gene-0.30 maker-scaffold02939-snap-gene-0.18 maker-scaffold02983-snap-gene-0.19 maker-scaffold03037-augustus-gene-0.30 maker-scaffold03116-snap-gene-0.23 maker-scaffold03209-augustus-gene-0.19 maker-scaffold03224-snap-gene-0.17 maker-scaffold03241-augustus-gene-0.17 maker-scaffold03245-snap-gene-0.12
maker-scaffold03257-snap-gene-0.25 maker-scaffold03258-augustus-gene-0.20 maker-scaffold03291-augustus-gene-0.17 maker-scaffold03323-augustus-gene-0.20 maker-scaffold03339-snap-gene-0.18 maker-scaffold03365-snap-gene-0.25 maker-scaffold03404-snap-gene-0.34 maker-scaffold03463-augustus-gene-0.16 maker-scaffold03500-augustus-gene-0.21 maker-scaffold03507-augustus-gene-0.24 maker-scaffold03585-augustus-gene-0.24 maker-scaffold03666-augustus-gene-0.15 maker-scaffold03805-augustus-gene-0.19 maker-scaffold03845-augustus-gene-0.18 maker-scaffold03879-augustus-gene-0.17 maker-scaffold03913-snap-gene-0.24 maker-scaffold03923-snap-gene-0.15 maker-scaffold04049-augustus-gene-0.18 maker-scaffold04070-augustus-gene-0.9 maker-scaffold04070-snap-gene-0.13 maker-scaffold04076-augustus-gene-0.18 maker-scaffold04077-snap-gene-0.7 maker-scaffold04102-augustus-gene-0.32 maker-scaffold04132-augustus-gene-0.10 maker-scaffold04153-snap-gene-0.15
maker-scaffold04159-snap-gene-0.28 maker-scaffold04175-snap-gene-0.22 maker-scaffold04217-snap-gene-0.24 maker-scaffold04230-snap-gene-0.20 maker-scaffold04298-augustus-gene-0.15 maker-scaffold04299-snap-gene-0.25 maker-scaffold04311-augustus-gene-0.23 maker-scaffold04342-augustus-gene-0.13 maker-scaffold04387-snap-gene-0.18 maker-scaffold04404-snap-gene-0.14 maker-scaffold04445-snap-gene-0.15 maker-scaffold04519-snap-gene-0.19 maker-scaffold04523-augustus-gene-0.18 maker-scaffold04581-snap-gene-0.12 maker-scaffold04604-augustus-gene-0.20 maker-scaffold04619-augustus-gene-0.25 maker-scaffold04732-augustus-gene-0.13 maker-scaffold04746-snap-gene-0.20 maker-scaffold04764-augustus-gene-0.14 maker-scaffold04815-augustus-gene-0.12 maker-scaffold04829-augustus-gene-0.13 maker-scaffold04900-augustus-gene-0.34 maker-scaffold04937-snap-gene-0.15 maker-scaffold04952-augustus-gene-0.21 maker-scaffold05007-augustus-gene-0.17
maker-scaffold05018-augustus-gene-0.21 maker-scaffold05025-snap-gene-0.20 maker-scaffold05126-augustus-gene-0.11 maker-scaffold05190-snap-gene-0.18 maker-scaffold05232-augustus-gene-0.15 maker-scaffold05273-snap-gene-0.24 maker-scaffold05273-snap-gene-0.26 maker-scaffold05481-augustus-gene-0.11 maker-scaffold05595-snap-gene-0.13 maker-scaffold05734-augustus-gene-0.15 maker-scaffold05734-augustus-gene-0.16 maker-scaffold05778-snap-gene-0.15 maker-scaffold05838-augustus-gene-0.2 maker-scaffold05863-snap-gene-0.18 maker-scaffold05918-augustus-gene-0.11 maker-scaffold05982-snap-gene-0.22 maker-scaffold05997-snap-gene-0.15 maker-scaffold06021-snap-gene-0.7 maker-scaffold06026-snap-gene-0.14 maker-scaffold06069-augustus-gene-0.11 maker-scaffold06070-snap-gene-0.13 maker-scaffold06103-snap-gene-0.13 maker-scaffold06156-augustus-gene-0.9 maker-scaffold06159-augustus-gene-0.7 maker-scaffold06224-snap-gene-0.16
maker-scaffold06224-snap-gene-0.17 maker-scaffold06234-augustus-gene-0.13 maker-scaffold06262-snap-gene-0.13 maker-scaffold06284-augustus-gene-0.12 maker-scaffold06306-augustus-gene-0.11 maker-scaffold06331-snap-gene-0.21 maker-scaffold06421-snap-gene-0.11 maker-scaffold06462-augustus-gene-0.9 maker-scaffold06488-snap-gene-0.11 maker-scaffold06495-augustus-gene-0.10 maker-scaffold06558-snap-gene-0.14 maker-scaffold06763-snap-gene-0.9 maker-scaffold06792-augustus-gene-0.22 maker-scaffold06798-augustus-gene-0.3 maker-scaffold06942-snap-gene-0.13 maker-scaffold06943-snap-gene-0.19 maker-scaffold06979-snap-gene-0.16 maker-scaffold06988-augustus-gene-0.5 maker-scaffold06995-augustus-gene-0.15 maker-scaffold07017-snap-gene-0.4 maker-scaffold07067-augustus-gene-0.6 maker-scaffold07079-snap-gene-0.28 maker-scaffold07132-augustus-gene-0.18 maker-scaffold07150-snap-gene-0.5 maker-scaffold07172-augustus-gene-0.9
maker-scaffold07175-augustus-gene-0.11 maker-scaffold07213-augustus-gene-0.3 maker-scaffold07559-snap-gene-0.17 maker-scaffold07573-augustus-gene-0.13 maker-scaffold07614-augustus-gene-0.14 maker-scaffold07830-snap-gene-0.14 maker-scaffold07830-snap-gene-0.15 maker-scaffold07854-snap-gene-0.22 maker-scaffold07854-snap-gene-0.23 maker-scaffold07949-snap-gene-0.12 maker-scaffold07952-augustus-gene-0.12 maker-scaffold07975-augustus-gene-0.14 maker-scaffold08037-augustus-gene-0.8 maker-scaffold08115-snap-gene-0.14 maker-scaffold08150-augustus-gene-0.14 maker-scaffold08278-augustus-gene-0.11 maker-scaffold08323-augustus-gene-0.10 maker-scaffold08364-snap-gene-0.15 maker-scaffold08371-snap-gene-0.7 maker-scaffold08408-augustus-gene-0.7 maker-scaffold08428-snap-gene-0.16 maker-scaffold08538-augustus-gene-0.11 maker-scaffold08585-augustus-gene-0.2 maker-scaffold08593-snap-gene-0.14 maker-scaffold08739-augustus-gene-0.11
maker-scaffold08774-snap-gene-0.6 maker-scaffold08813-snap-gene-0.8 maker-scaffold08816-augustus-gene-0.11 maker-scaffold08841-augustus-gene-0.2 maker-scaffold08928-snap-gene-0.7 maker-scaffold08982-snap-gene-0.10 maker-scaffold09044-augustus-gene-0.7 maker-scaffold09047-augustus-gene-0.2 maker-scaffold09055-augustus-gene-0.12 maker-scaffold09056-augustus-gene-0.9 maker-scaffold09125-augustus-gene-0.11 maker-scaffold09125-augustus-gene-0.12 maker-scaffold09611-augustus-gene-0.5 maker-scaffold09654-snap-gene-0.20 maker-scaffold09719-snap-gene-0.6 maker-scaffold09781-augustus-gene-0.13 maker-scaffold09796-augustus-gene-0.6 maker-scaffold09832-snap-gene-0.7 maker-scaffold09852-snap-gene-0.10 maker-scaffold09912-augustus-gene-0.6 maker-scaffold10008-snap-gene-0.9 maker-scaffold10048-snap-gene-0.9 maker-scaffold10109-snap-gene-0.15 maker-scaffold10229-snap-gene-0.7 maker-scaffold10241-snap-gene-0.15
maker-scaffold10273-snap-gene-0.8 maker-scaffold10346-snap-gene-0.10 maker-scaffold10439-snap-gene-0.9 maker-scaffold10546-snap-gene-0.13 maker-scaffold10644-augustus-gene-0.7 maker-scaffold10651-snap-gene-0.8 maker-scaffold10856-augustus-gene-0.10 maker-scaffold11026-snap-gene-0.11 maker-scaffold11293-augustus-gene-0.6 maker-scaffold11462-augustus-gene-0.10 maker-scaffold11462-augustus-gene-0.9 maker-scaffold11644-snap-gene-0.8 maker-scaffold11651-snap-gene-0.9 maker-scaffold11978-snap-gene-0.7 maker-scaffold12104-snap-gene-0.3 maker-scaffold12229-augustus-gene-0.6 maker-scaffold12242-snap-gene-0.7 maker-scaffold12284-snap-gene-0.9 maker-scaffold12330-augustus-gene-0.9 maker-scaffold12542-snap-gene-0.8 maker-scaffold13309-augustus-gene-0.8 maker-scaffold13586-augustus-gene-0.8 maker-scaffold13640-augustus-gene-0.3 maker-scaffold13828-augustus-gene-0.5 maker-scaffold13870-augustus-gene-0.7
maker-scaffold13922-snap-gene-0.11 maker-scaffold13927-snap-gene-0.9 maker-scaffold14006-augustus-gene-0.3 maker-scaffold14048-augustus-gene-0.3 maker-scaffold14113-snap-gene-0.5 maker-scaffold14174-augustus-gene-0.4 maker-scaffold14426-augustus-gene-0.5 maker-scaffold14476-snap-gene-0.7 maker-scaffold14599-augustus-gene-0.4 maker-scaffold14635-snap-gene-0.2 maker-scaffold15005-augustus-gene-0.5 maker-scaffold15072-snap-gene-0.8 maker-scaffold15074-augustus-gene-0.3 maker-scaffold15186-snap-gene-0.7 maker-scaffold15254-snap-gene-0.3 maker-scaffold15262-snap-gene-0.13 maker-scaffold15967-augustus-gene-0.4 maker-scaffold16049-augustus-gene-0.9 maker-scaffold16081-augustus-gene-0.6 maker-scaffold16308-augustus-gene-0.4 maker-scaffold16379-augustus-gene-0.2 maker-scaffold16628-augustus-gene-0.11 maker-scaffold16890-augustus-gene-0.1 maker-scaffold17145-snap-gene-0.6 maker-scaffold17288-augustus-gene-0.8
maker-scaffold17927-snap-gene-0.8 maker-scaffold18271-snap-gene-0.7 maker-scaffold18391-snap-gene-0.7 maker-scaffold19188-snap-gene-0.4 maker-scaffold19275-snap-gene-0.4 maker-scaffold19347-snap-gene-0.5 maker-scaffold19633-augustus-gene-0.4 maker-scaffold19743-snap-gene-0.5 maker-scaffold19815-augustus-gene-0.2 maker-scaffold19960-augustus-gene-0.2 maker-scaffold20003-snap-gene-0.5 maker-scaffold20063-augustus-gene-0.3 maker-scaffold20168-augustus-gene-0.5 maker-scaffold20706-snap-gene-0.6 maker-scaffold21132-augustus-gene-0.2 maker-scaffold22384-snap-gene-0.5 maker-scaffold23546-snap-gene-0.4 maker-scaffold23598-snap-gene-0.5 maker-scaffold25421-snap-gene-0.3 maker-scaffold25550-snap-gene-0.2 maker-scaffold25778-snap-gene-0.2 maker-scaffold26819-snap-gene-0.6 maker-scaffold27214-augustus-gene-0.3 maker-scaffold27374-augustus-gene-0.2 maker-scaffold28144-snap-gene-0.1
maker-scaffold28754-snap-gene-0.3 maker-scaffold29388-augustus-gene-0.4 maker-scaffold30208-snap-gene-0.3 maker-scaffold31775-snap-gene-0.3 maker-scaffold31963-snap-gene-0.3 maker-scaffold33816-snap-gene-0.0 maker-scaffold34174-augustus-gene-0.3 maker-scaffold34350-snap-gene-0.0 maker-scaffold34989-augustus-gene-0.0 maker-scaffold35216-augustus-gene-0.2 maker-scaffold35245-snap-gene-0.2 maker-scaffold38747-snap-gene-0.2 maker-scaffold39445-snap-gene-0.3 snap_masked-scaffold00188-abinit-gene-0.21 snap_masked-scaffold00205-abinit-gene-1.17 snap_masked-scaffold00470-abinit-gene-0.45 snap_masked-scaffold00528-abinit-gene-0.23 snap_masked-scaffold00587-abinit-gene-1.6 snap_masked-scaffold00800-abinit-gene-0.36 snap_masked-scaffold00836-abinit-gene-0.20 snap_masked-scaffold00861-abinit-gene-0.14 snap_masked-scaffold00904-abinit-gene-0.33 snap_masked-scaffold01029-abinit-gene-0.21 snap_masked-scaffold01074-abinit-gene-0.20 snap_masked-scaffold01219-abinit-gene-0.11
snap_masked-scaffold01247-abinit-gene-0.31 snap_masked-scaffold01535-abinit-gene-0.26 snap_masked-scaffold01669-abinit-gene-0.14 snap_masked-scaffold01706-abinit-gene-0.18 snap_masked-scaffold01893-abinit-gene-0.22 snap_masked-scaffold01911-abinit-gene-0.23 snap_masked-scaffold02102-abinit-gene-0.16 snap_masked-scaffold02219-abinit-gene-0.16 snap_masked-scaffold02219-abinit-gene-0.22 snap_masked-scaffold02268-abinit-gene-0.17 snap_masked-scaffold02287-abinit-gene-0.13 snap_masked-scaffold02550-abinit-gene-0.19 snap_masked-scaffold02633-abinit-gene-0.25 snap_masked-scaffold02772-abinit-gene-0.12 snap_masked-scaffold02816-abinit-gene-0.15 snap_masked-scaffold03044-abinit-gene-0.10 snap_masked-scaffold03960-abinit-gene-0.12 snap_masked-scaffold04124-abinit-gene-0.13 snap_masked-scaffold04387-abinit-gene-0.14 snap_masked-scaffold04489-abinit-gene-0.18 snap_masked-scaffold04584-abinit-gene-0.6 snap_masked-scaffold04915-abinit-gene-0.3 snap_masked-scaffold05044-abinit-gene-0.15 snap_masked-scaffold05333-abinit-gene-0.9 snap_masked-scaffold05400-abinit-gene-0.14
snap_masked-scaffold05728-abinit-gene-0.6 snap_masked-scaffold05924-abinit-gene-0.16 snap_masked-scaffold06039-abinit-gene-0.9 snap_masked-scaffold06259-abinit-gene-0.12 snap_masked-scaffold08115-abinit-gene-0.8 snap_masked-scaffold08391-abinit-gene-0.6 snap_masked-scaffold08584-abinit-gene-0.10 snap_masked-scaffold09039-abinit-gene-0.8 snap_masked-scaffold09318-abinit-gene-0.11 snap_masked-scaffold09705-abinit-gene-0.4 snap_masked-scaffold10547-abinit-gene-0.3 snap_masked-scaffold10828-abinit-gene-0.7 snap_masked-scaffold10975-abinit-gene-0.4 snap_masked-scaffold11634-abinit-gene-0.3 snap_masked-scaffold12427-abinit-gene-0.2 snap_masked-scaffold12950-abinit-gene-0.5 snap_masked-scaffold13121-abinit-gene-0.2 snap_masked-scaffold13165-abinit-gene-0.2 snap_masked-scaffold13774-abinit-gene-0.12 snap_masked-scaffold15635-abinit-gene-0.3 snap_masked-scaffold15797-abinit-gene-0.9 snap_masked-scaffold16014-abinit-gene-0.2 snap_masked-scaffold16279-abinit-gene-0.3 snap_masked-scaffold16324-abinit-gene-0.3 snap_masked-scaffold18001-abinit-gene-0.2
snap_masked-scaffold18730-abinit-gene-0.1 snap_masked-scaffold19857-abinit-gene-0.1 snap_masked-scaffold19992-abinit-gene-0.3 snap_masked-scaffold21064-abinit-gene-0.0 snap_masked-scaffold21572-abinit-gene-0.2 snap_masked-scaffold21616-abinit-gene-0.2 snap_masked-scaffold22914-abinit-gene-0.2 snap_masked-scaffold27745-abinit-gene-0.3 snap_masked-scaffold32406-abinit-gene-0.1
